A KEGG organism pathway
Organism: Bdellovibrio sp. qaytius (Prokaryotes > Bacteria > Bdellovibrionota > Bdellovibrio)
Derived from the reference map by orthology, which does not show that the pathway is active here.

[Reactions]
* Homogentisate => 4-Maleylacetoacetate. Homogentisate + Oxygen <=> 4-Maleylacetoacetate (R02519, EC 1.13.11.5). Catalysed by homogentisate 1,2-dioxygenase: CIK05_14670.
* 4-Maleylacetoacetate <=> 4-Fumarylacetoacetate (R03181, EC 5.2.1.2). Catalysed by maleylacetoacetate isomerase: maiA (CIK05_02055).
* 4-Fumarylacetoacetate => Fumarate + Acetoacetate. Acetoacetate + Fumarate <=> 4-Fumarylacetoacetate + H2O (R01364, EC 3.7.1.2). Catalysed by fumarylacetoacetate (FAA) hydrolase: CIK05_02065.

Name of this pathway: Styrene degradation - Bdellovibrio sp. qaytius
KEGG pathway bdq00643
Class: Metabolism > Xenobiotics biodegradation and metabolism
